A KEGG organism pathway
Organism: Candidatus Tachikawaea gelatinosa (Prokaryotes > Bacteria > Enterobacteria > Tachikawaea)
Derived from the reference map by orthology, which does not show that the pathway is active here.
Only part of this genome's gene assignments is listed here.

Reactions:
  L-Methionine => S-Adenosyl-L-methionine. Orthophosphate + Diphosphate + S-Adenosyl-L-methionine <=> ATP + L-Methionine + H2O (R00177, EC 2.5.1.6). Catalysed by S-adenosylmethionine synthetase: metK (TGUWTKB_4550).
  3-Dehydroshikimate => 3,5-Dehydroshikimate. 3-Dehydroshikimate + NADP+ <=> 3,5-Dehydroshikimate + NADPH + H+ (R12885, EC 1.1.1.25). Catalysed by shikimate dehydrogenase: aroE (TGUWTKB_2890).

This pathway is Biosynthesis of various plant secondary metabolites - Candidatus Tachikawaea gelatinosa.
KEGG pathway sbw00999
Class: Metabolism > Biosynthesis of other secondary metabolites
